Organism: Beta vulgaris
Source: MapMan bin assignment (PLAZA 5.0)

Genes assigned to this bin (2):
- EL10Ac4g08965
- EL10Ac5g11831

MapMan bin: Protein biosynthesis > organelle machinery > translation termination > ribosome recycling factor (RRF)
Identifier: 17.7.5.3
Parent bin: Protein biosynthesis > organelle machinery > translation termination
